L-lysine biosynthesis via DAP pathway in Buchnera aphidicola (Thelaxes californica)

Class: Amino-acid biosynthesis. Proteins placed by automatic annotation (unreviewed entries).

Sub-pathway: (S)-tetrahydrodipicolinate from L-aspartate
Step 1 of 4: aspartate kinase (EC 2.7.2.4); homoserine dehydrogenase (EC 1.1.1.3). Genes: D9V80_00800 (A0A4D6YNS8)
  L-aspartate + ATP = 4-phospho-L-aspartate + ADP [RHEA:23776]
  L-homoserine + NADP(+) = L-aspartate 4-semialdehyde + NADPH + H(+) [RHEA:15761]
  L-homoserine + NAD(+) = L-aspartate 4-semialdehyde + NADH + H(+) [RHEA:15757]
Step 2 of 4: aspartate-semialdehyde dehydrogenase (EC 1.2.1.11). Genes: asd (D9V80_01745, A0A4D6YAK5)
  L-aspartate 4-semialdehyde + phosphate + NADP(+) = 4-phospho-L-aspartate + NADPH + H(+) [RHEA:24284]
Step 3 of 4: 4-hydroxy-tetrahydrodipicolinate synthase (EC 4.3.3.7). Genes: dapA (D9V80_00425, A0A4D6YKY3)
  L-aspartate 4-semialdehyde + pyruvate = (2S,4S)-4-hydroxy-2,3,4,5-tetrahydrodipicolinate + H2O + H(+) [RHEA:34171]
Step 4 of 4: 4-hydroxy-tetrahydrodipicolinate reductase (EC 1.17.1.8). Genes: dapB (D9V80_00600, A0A4D6YLW6)
  (S)-2,3,4,5-tetrahydrodipicolinate + NAD(+) + H2O = (2S,4S)-4-hydroxy-2,3,4,5-tetrahydrodipicolinate + NADH + H(+) [RHEA:35323]
  (S)-2,3,4,5-tetrahydrodipicolinate + NADP(+) + H2O = (2S,4S)-4-hydroxy-2,3,4,5-tetrahydrodipicolinate + NADPH + H(+) [RHEA:35331]

Sub-pathway: LL-2,6-diaminopimelate from (S)-tetrahydrodipicolinate (succinylase route)
Step 1 of 3: 2,3,4,5-tetrahydropyridine-2,6-dicarboxylate N-succinyltransferase (EC 2.3.1.117). Genes: dapD (D9V80_00875, A0A4D6YAA5)
  (S)-2,3,4,5-tetrahydrodipicolinate + succinyl-CoA + H2O = (S)-2-succinylamino-6-oxoheptanedioate + CoA [RHEA:17325]
Step 3 of 3: succinyl-diaminopimelate desuccinylase (EC 3.5.1.18). Genes: dapE (D9V80_00420, A0A4D6YF03)
  N-succinyl-(2S,6S)-2,6-diaminopimelate + H2O = (2S,6S)-2,6-diaminopimelate + succinate [RHEA:22608]

Sub-pathway: DL-2,6-diaminopimelate from LL-2,6-diaminopimelate
Step 1 of 1: diaminopimelate epimerase (EC 5.1.1.7). Genes: dapF (D9V80_02345, A0A4D6YK11)
  (2S,6S)-2,6-diaminopimelate = meso-2,6-diaminopimelate [RHEA:15393]

Sub-pathway: L-lysine from DL-2,6-diaminopimelate
Step 1 of 1: diaminopimelate decarboxylase (EC 4.1.1.20). Genes: lysA (D9V80_01710, A0A4D6YCR2)
  meso-2,6-diaminopimelate + H(+) = L-lysine + CO2 [RHEA:15101]
